A KEGG organism pathway
Organism: Sorex fumeus (smoky shrew) (Eukaryotes > Animals > Mammals > Eulipotyphla)
Derived from the reference map by orthology, which does not show that the pathway is active here.

Interactions and regulation (reference wiring, genes placed by orthology)
* NGF activates NTRK1 and NGFR by binding.
* NTRK1 activates KIDINS220, SH2B2, SH2B3/SH2B1, SHC1 group (SHC1, SHC2, SHC3, SHC4) and IRS1 by phosphorylation.
* NTRK1 activates FRS2 and PLCG1/PLCG2.
* NTRK1 binds GRB2, ABL1 and MATK.
* FRS2 binds CRKL/CRK.
* CRKL/CRK binds RAPGEF1.
* RAPGEF1 activates RAP1A group (RAP1A, RAP1B, 130035337 [RAP1B], 130040052 [RAP1B], 130040161 [RAP1B]).
* RAP1A group activates BRAF.
* BRAF activates MAP2K1/MAP2K2.
* MAP2K1/MAP2K2 activates MAPK1/MAPK3 by phosphorylation.
* MAPK1/MAPK3 activates RPS6KA1 group (RPS6KA1, RPS6KA6, RPS6KA2, RPS6KA3) and RPS6KA5 by phosphorylation.
* MAPK1/MAPK3 inhibits HRAS/KRAS/NRAS by phosphorylation.
* HRAS/KRAS/NRAS activates RAF1/BRAF and PIK3R1 group (PIK3R1, PIK3R2, PIK3R3, PIK3CA, PIK3CD, PIK3CB).
* HRAS/KRAS/NRAS indirectly activates MAP3K3.
* HRAS/KRAS/NRAS indirectly activates MAPK12 group (MAPK12, MAPK11, MAPK14, MAPK13) by phosphorylation.
* MAP3K3 activates MAP2K5 by phosphorylation.
* MAP2K5 activates MAPK7 by phosphorylation.
* MAPK7 activates RPS6KA1 group by phosphorylation.
* RPS6KA1 group activates ATF4 by phosphorylation.
* RPS6KA1 group inhibits HRAS/KRAS/NRAS by phosphorylation.
* ATF4 induces expression of BCL2.
* RAF1/BRAF activates MAP2K1/MAP2K2 by phosphorylation.
* MAPK12 group activates MAPKAPK2 by phosphorylation.
* MAPKAPK2 activates ATF4.
* PIK3R1 group activates AKT3/AKT1/AKT2 and PDPK1 via Phosphatidylinositol-3,4,5-trisphosphate.
* PDPK1 activates AKT3/AKT1/AKT2.
* AKT3/AKT1/AKT2 indirectly phosphorylates NFKBIB/NFKBIA.
* AKT3/AKT1/AKT2 inhibits FOXO3, BAD and GSK3B by phosphorylation.
* NFKBIB/NFKBIA dissociates from NFKB1/RELA.
* RPS6KA5 activates ATF4 by phosphorylation.
* KIDINS220 binds CRKL/CRK.
* SH2B3/SH2B1 binds GRB2.
* GRB2 binds SOS1/SOS2 and PTPN11.
* PTPN11 binds PIK3R1 group.
* SOS1/SOS2 activates HRAS/KRAS/NRAS.
* SH2B2 binds GRB2.
* IRS1 activates PIK3R1 group.
* SHC1 group binds GAB1 and GRB2.
* GAB1 binds PIK3R1 group.
* PLCG1/PLCG2 activates PRKCD via Diacylglycerol.
* PLCG1/PLCG2 activates CALM2 group (CALM2, CALML4, CALM1, CALM3, 130020648 [CALM], 130024040 [CALM], 130024076 [CALM]) via Calcium cation.
* CALM2 group activates CAMK2B group (CAMK2B, CAMK2G, CAMK2D, CAMK2A, CAMK4).
* CAMK2B group indirectly activates ATF4.
* PRKCD activates MAP2K1/MAP2K2.
* NGFR binds ARHGDIA/ARHGDIB/ARHGDIG, PRDM4, MAGED1, TRAF6/130031924 [TRAF6], ZNF274, RIPK2, IRAK1 group (IRAK1, IRAK2, IRAK3, IRAK4) and SORT1.
* NGFR inhibits RHOA.
* NGFR activates CDC42/130031678 [CDC42], RAC1/130029695 [RAC1] and BEX3.
* NGFR inhibits PIK3R1 group via N-Acylsphingosine.
* ARHGDIA/ARHGDIB/ARHGDIG activates RHOA.
* TRAF6/130031924 [TRAF6] ubiquitinates ZNF274.
* TRAF6/130031924 [TRAF6] activates MAPK10 group (MAPK10, MAPK9, TMPRSS12, MAPK8).
* MAPK10 group activates JUN and TP53.
* TP53 activates BAX.
* BEX3 binds YWHAE.
* RAC1/130029695 [RAC1] activates MAP3K1 and MAP3K5.
* MAP3K5 activates MAP2K7.
* MAP2K7 activates MAPK10 group.
* MAP3K1 activates MAP2K7.
* CDC42/130031678 [CDC42] activates MAP3K1 and MAP3K5.
* BDNF activates NTRK2 and NGFR by binding.
* NTRK2 activates SH2B2, SH2B3/SH2B1, SHC1 group and IRS1 by phosphorylation.
* NTRK2 binds GRB2, ABL1 and MATK.
* NTRK2 activates PLCG1/PLCG2.
* NTF4 activates NTRK2 and NGFR by binding.
* NTF3 activates NTRK1, NTRK2, NTRK3 and NGFR by binding.
* NTRK3 activates SH2B2, SH2B3/SH2B1, SHC1 group and IRS1 by phosphorylation.
* NTRK3 binds GRB2, ABL1 and MATK.
* NTRK3 activates PLCG1/PLCG2.
* TP73 inhibits TP53.
* The complex of IRAK1 group + TRAF6/130031924 [TRAF6] indirectly activates IKBKB.
* IKBKB phosphorylates NFKBIB/NFKBIA.

Genes
* PIK3CA (130020125): (RefSeq) phosphatidylinositol 4,5-bisphosphate 3-kinase catalytic subunit alpha isoform [K00922; EC 2.7.1.153]
* PIK3CD (130020360): (RefSeq) phosphatidylinositol 4,5-bisphosphate 3-kinase catalytic subunit delta isoform isoform X1 [K00922; EC 2.7.1.153]
* PIK3CB (130030750): (RefSeq) phosphatidylinositol 4,5-bisphosphate 3-kinase catalytic subunit beta isoform [K00922; EC 2.7.1.153]
* PLCG1 (130030466): (RefSeq) 1-phosphatidylinositol 4,5-bisphosphate phosphodiesterase gamma-1 isoform X1 [K01116; EC 3.1.4.11]
* BAD (130039811): Bcl-2-antagonist of cell death [K02158]
* BAX (130043928): apoptosis regulator BAX [K02159]
* BCL2 (130016316): apoptosis regulator Bcl-2 [K02161]
* 130020648: calmodulin-alpha-like [K02183]
* 130024040: calmodulin-like protein 3 [K02183]
* 130024076: calmodulin-like [K02183]
* CALM2 (130026327): calmodulin-2 [K02183]
* CALML4 (130035875): calmodulin-like protein 4 [K02183]
* CALM1 (130042005): calmodulin-1 [K02183]
* CALM3 (130044366): calmodulin-3 [K02183]
* NFKB1 (130023569): nuclear factor NF-kappa-B p105 subunit [K02580]
* NFKBIB (130043866): NF-kappa-B inhibitor beta [K02581]
* NGF (130046231): nerve growth factor, beta [K02582]
* NGFR (130035408): tumor necrosis factor receptor superfamily member 16 [K02583]
* PIK3R1 (130021713): (RefSeq) phosphatidylinositol 3-kinase regulatory subunit alpha isoform X1 [K02649]
* PIK3R2 (130028969): (RefSeq) phosphatidylinositol 3-kinase regulatory subunit beta [K02649]
* PIK3R3 (130039072): (RefSeq) phosphatidylinositol 3-kinase regulatory subunit gamma [K02649]
* HRAS (130039909): GTPase HRas isoform X1 [K02833]
* GSK3B (130018567): (RefSeq) glycogen synthase kinase-3 beta isoform X1 [K03083; EC 2.7.11.26]
* SOS1 (130038759): son of sevenless homolog 1 isoform X1 [K03099]
* SOS2 (130041980): son of sevenless homolog 2 isoform X1 [K03099]
* 130031924: TNF receptor-associated factor 6-like [K03175; EC 2.3.2.27]
* TRAF6 (130043470): (RefSeq) TNF receptor-associated factor 6 [K03175; EC 2.3.2.27]
* NTRK1 (130031725): (RefSeq) high affinity nerve growth factor receptor [K03176; EC 2.7.10.1]
* RAP1A (130015799): (RefSeq) ras-related protein Rap-1A [K04353]
* BDNF (130043822): brain-derived neurotrophic factor isoform X1 [K04355]
* NTF3 (130017887): neurotrophin 3 [K04356]
* NTRK2 (130031274): BDNF/NT-3 growth factors receptor isoform X1 [K04360; EC 2.7.10.1]
* GRB2 (130045178): growth factor receptor-bound protein 2 [K04364]
* BRAF (130032457): serine/threonine-protein kinase B-raf isoform X1 [K04365; EC 2.7.11.1]
* RAF1 (130037521): RAF proto-oncogene serine/threonine-protein kinase isoform X1 [K04366; EC 2.7.11.1]
* MAP2K1 (130035238): dual specificity mitogen-activated protein kinase kinase 1 isoform X1 [K04368; EC 2.7.12.2]
* MAP2K2 (130028914): (RefSeq) dual specificity mitogen-activated protein kinase kinase 2 [K04369; EC 2.7.12.2]
* MAPK1 (130029757): mitogen-activated protein kinase 1 [K04371; EC 2.7.11.24]
* MAPK3 (130045948): mitogen-activated protein kinase 3 isoform X1 [K04371; EC 2.7.11.24]
* RPS6KA1 (130031379): (RefSeq) ribosomal protein S6 kinase alpha-1 [K04373; EC 2.7.11.1]
* RPS6KA6 (130032567): (RefSeq) ribosomal protein S6 kinase alpha-6 isoform X1 [K04373; EC 2.7.11.1]
* RPS6KA2 (130033271): (RefSeq) ribosomal protein S6 kinase alpha-2 isoform X1 [K04373; EC 2.7.11.1]
* RPS6KA3 (130039233): (RefSeq) ribosomal protein S6 kinase alpha-3 isoform X1 [K04373; EC 2.7.11.1]
* ATF4 (130044847): cyclic AMP-dependent transcription factor ATF-4 [K04374]
* 130029695: ras-related C3 botulinum toxin substrate 1-like [K04392]
* RAC1 (130036647): (RefSeq) ras-related C3 botulinum toxin substrate 1 [K04392]
* 130031678: cell division control protein 42 homolog [K04393]
* CDC42 (130031683): (RefSeq) cell division control protein 42 homolog isoform X1 [K04393]
* MAP3K1 (130021358): (RefSeq) mitogen-activated protein kinase kinase kinase 1 [K04416; EC 2.7.11.25]
* MAP3K3 (130035356): (RefSeq) mitogen-activated protein kinase kinase kinase 3 isoform X1 [K04421; EC 2.7.11.25]
* MAP3K5 (130034511): (RefSeq) mitogen-activated protein kinase kinase kinase 5 isoform X1 [K04426; EC 2.7.11.25]
* MAP2K7 (130022419): (RefSeq) dual specificity mitogen-activated protein kinase kinase 7 isoform X1 [K04431; EC 2.7.12.2]
* CRKL (130029614): C-crk adapter molecule crk [K04438]
* CRK (130035432): C-crk adapter molecule crk [K04438]
* MAPK10 (130020584): (RefSeq) mitogen-activated protein kinase 10 isoform X1 [K04440; EC 2.7.11.24]
* MAPK9 (130024883): (RefSeq) mitogen-activated protein kinase 9 isoform X1 [K04440; EC 2.7.11.24]
* TMPRSS12 (130029124): (RefSeq) LOW QUALITY PROTEIN: transmembrane protease serine 12 [K04440; EC 2.7.11.24]
* MAPK8 (130038554): (RefSeq) mitogen-activated protein kinase 8 isoform X1 [K04440; EC 2.7.11.24]
* MAPK12 (130016368): (RefSeq) mitogen-activated protein kinase 12 [K04441; EC 2.7.11.24]
* MAPK11 (130016369): (RefSeq) mitogen-activated protein kinase 11 isoform X1 [K04441; EC 2.7.11.24]
* MAPK14 (130040333): (RefSeq) mitogen-activated protein kinase 14 isoform X1 [K04441; EC 2.7.11.24]
* MAPK13 (130040334): (RefSeq) mitogen-activated protein kinase 13 isoform X1 [K04441; EC 2.7.11.24]
* MAPKAPK2 (130028234): (RefSeq) MAP kinase-activated protein kinase 2 [K04443; EC 2.7.11.1]
* RPS6KA5 (130041366): (RefSeq) ribosomal protein S6 kinase alpha-5 [K04445; EC 2.7.11.1]
* JUN (130031088): transcription factor AP-1 [K04448]
* TP53 (130024222): tumor protein p53 [K04451]
* AKT3 (130016552): (RefSeq) RAC-gamma serine\/threonine-protein kinase isoform X1 [K04456; EC 2.7.11.1]
* AKT1 (130023234): (RefSeq) RAC-alpha serine\/threonine-protein kinase [K04456; EC 2.7.11.1]
* AKT2 (130043398): (RefSeq) RAC-beta serine\/threonine-protein kinase [K04456; EC 2.7.11.1]
* MAP2K5 (130035753): (RefSeq) dual specificity mitogen-activated protein kinase kinase 5 isoform X1 [K04463; EC 2.7.12.2]
* MAPK7 (130044080): (RefSeq) mitogen-activated protein kinase 7 isoform X1 [K04464; EC 2.7.11.24]
* PSEN1 (130041550): presenilin 1 [K04505; EC 3.4.23.-]
* RHOA (130037246): (RefSeq) transforming protein RhoA [K04513]
* CAMK2B (130022684): (RefSeq) calcium\/calmodulin-dependent protein kinase type II subunit beta isoform X1 [K04515; EC 2.7.11.17]
* CAMK2G (130022697): (RefSeq) calcium\/calmodulin-dependent protein kinase type II subunit gamma isoform X1 [K04515; EC 2.7.11.17]
* CAMK2D (130025960): (RefSeq) calcium\/calmodulin-dependent protein kinase type II subunit delta isoform X1 [K04515; EC 2.7.11.17]
* CAMK2A (130032947): (RefSeq) calcium\/calmodulin-dependent protein kinase type II subunit alpha isoform X1 [K04515; EC 2.7.11.17]
* PSEN2 (130039842): presenilin 2 [K04522; EC 3.4.23.-]
* IRAK1 (130017914): (RefSeq) interleukin-1 receptor-associated kinase 1 [K04730; EC 2.7.11.1]
* IRAK2 (130037789): (RefSeq) interleukin-1 receptor-associated kinase-like 2 [K04731; EC 2.7.11.1]
* IRAK3 (130038975): (RefSeq) interleukin-1 receptor-associated kinase 3 [K04732; EC 2.7.11.1]
* IRAK4 (130027191): (RefSeq) interleukin-1 receptor-associated kinase 4 isoform X1 [K04733; EC 2.7.11.1]
* NFKBIA (130041473): (RefSeq) NF-kappa-B inhibitor alpha [K04734]
* RELA (130040016): transcription factor p65 [K04735]
* NTRK3 (130023344): (RefSeq) LOW QUALITY PROTEIN: NT-3 growth factor receptor [K05101; EC 2.7.10.1]
* PLCG2 (130043787): (RefSeq) LOW QUALITY PROTEIN: 1-phosphatidylinositol 4,5-bisphosphate phosphodiesterase gamma-2 [K05859; EC 3.1.4.11]
* CAMK4 (130046085): calcium/calmodulin-dependent protein kinase type IV [K05869; EC 2.7.11.17]
* PRKCD (130037423): (RefSeq) protein kinase C delta type [K06068; EC 2.7.11.13]
* PDPK1 (130042951): (RefSeq) 3-phosphoinositide-dependent protein kinase 1 [K06276; EC 2.7.11.1]
* RAPGEF1 (130018018): Rap guanine nucleotide exchange factor 1 [K06277]
* SHC1 (130031711): SHC-transforming protein 1 isoform X1 [K06279]
* ABL1 (130018061): (RefSeq) tyrosine-protein kinase ABL1 isoform X1 [K06619; EC 2.7.10.2]
* YWHAE (130035583): 14-3-3 protein epsilon [K06630]
* SH2B2 (130017510): SH2B adapter protein 2 [K07193]
* IKBKB (130026074): (RefSeq) inhibitor of nuclear factor kappa-B kinase subunit beta [K07209; EC 2.7.11.10]
* PTPN11 (130016416): (RefSeq) tyrosine-protein phosphatase non-receptor type 11 isoform X1 [K07293; EC 3.1.3.48]
* KRAS (130042439): GTPase KRas isoform X1 [K07827]
* NRAS (130015763): GTPase NRas [K07828]
* 130035337: ras-related protein Rap-1b-like [K07836]
* RAP1B (130038956): (RefSeq) ras-related protein Rap-1b [K07836]
* 130040052: ras-related protein Rap-1b-like [K07836]
* 130040161: LOW QUALITY PROTEIN: ras-related protein Rap-1b-like [K07836]
* RIPK2 (130019370): (RefSeq) receptor-interacting serine\/threonine-protein kinase 2 isoform X1 [K08846; EC 2.7.11.1]
* MATK (130022445): (RefSeq) megakaryocyte-associated tyrosine-protein kinase isoform X1 [K08888; EC 2.7.10.2]
* FOXO3 (130033373): forkhead box protein O3 [K09408]
* GAB1 (130028338): GRB2-associated-binding protein 1 [K09593]
* TP73 (130036541): tumor protein p73 [K10148]
* SORT1 (130046188): sortilin [K12388]
* NTF4 (130043580): neurotrophin 4 [K12457]
* ZNF274 (130043875): zinc finger protein 274 [K12458]
* SH2B3 (130016500): SH2B adaptor protein 1/3 [K12459]
* SH2B1 (130045973): SH2B adaptor protein 1/3 [K12459]
* KIDINS220 (130037906): ankyrin repeat-rich membrane spanning protein [K12460]
* FRS2 (130038969): fibroblast growth factor receptor substrate 2 [K12461]
* ARHGDIA (130024954): Rho GDP-dissociation inhibitor [K12462]
* ARHGDIB (130042437): Rho GDP-dissociation inhibitor [K12462]
* ARHGDIG (130042838): Rho GDP-dissociation inhibitor [K12462]
* PRDM4 (130024534): PR domain zinc finger protein 4 [K12463; EC 2.1.1.-]
* MAGED1 (130036721): melanoma-associated antigen D1 [K12464]
* BEX3 (130032574): protein BEX3 [K12465]
* IRS1 (130030731): insulin receptor substrate 1 [K16172]
* SHC2 (130022114): SHC-transforming protein 2 [K17447]
* SHC3 (130035187): SHC-transforming protein 3 [K17448]
* SHC4 (130043108): SHC-transforming protein 4 [K17449]

This pathway is Neurotrophin signaling pathway - Sorex fumeus (smoky shrew).
KEGG pathway sfum04722
Class: Organismal Systems > Nervous system
